EMBL GEMs Solibacillus silvestris DSM 12223: Inorganic Ion Transport and Metabolism
Organism: Solibacillus silvestris DSM 12223
26 reactions and 10 genes.
The model file names no subsystems; reactions are grouped by the subsystem or pathway that their identifiers have in BiGG, VMH, KEGG or MetaCyc, so a group may be only a fragment of its pathway.

1. Cadmium (+2) transport in via permease (no H+) (CD2tpp)
   Cadmium [periplasm] → Cadmium [cytosol]
   Genes: WP_008405834.1

2. Chloride transport out via proton antiport (2:1) (periplasm) (CLt3_2pp)
   H+ [cytosol] + 2 Chloride [periplasm] → 2 Chloride [cytosol] + H+ [periplasm]

3. Cobalt transport in via permease (no H+) (COBALT2tpp)
   Co2+ [periplasm] → Co2+ [cytosol]
   Genes: WP_008405834.1

4. Cuprous Oxidase (Cu+1) (CU1Opp), EC 1.16.3
   4 Cu+ + 4 H+ + O2 → 4 Cu2+ + 2 H2O  (periplasm)
   Genes: WP_008407198.1

5. Copper transport in via permease (no H+) (CU2tpp)
   Cu2+ [periplasm] → Cu2+ [cytosol]
   Genes: WP_008405834.1

6. FMNH2-dependent monooxygenase (FDMO), EC 1.14.14.5
   Reduced FMN + Isethionic acid + O2 → FMN + Glycolaldehyde + H+ + H2O + Sulfite  (cytosol)
   Genes: WP_008403701.1

7. FMNH2-dependent monooxygenase (methanesulfonate) (FDMO2), EC 1.14.14.5
   Reduced FMN + Methanesulfonate + O2 → Formaldehyde + FMN + H+ + H2O + Sulfite  (cytosol)
   Genes: WP_008403701.1

8. FMNH2-dependent monooxygenase (ethanesulfonate) (FDMO3)
   Ethanesulfonate + Reduced FMN + O2 → Acetaldehyde + FMN + H+ + H2O + Sulfite  (cytosol)
   Genes: WP_008403701.1

9. FMNH2-dependent monooxygenase (butanesulfonate) (FDMO4), EC 1.14.14.5
   Butanesulfonate + Reduced FMN + O2 → Butanal + FMN + H+ + H2O + Sulfite  (cytosol)
   Genes: WP_008403701.1

10. FMNH2-dependent monooxygenase (sulfoacetate) (FDMO6)
   Reduced FMN + O2 + Sulfoacetate → FMN + Glyoxylate + H+ + H2O + Sulfite  (cytosol)
   Genes: WP_008403701.1

11. Iron (II) transport via ABC system (periplasm) (FE2abcpp)
   ATP [cytosol] + H2O [cytosol] + Fe2+ [periplasm] → ADP [cytosol] + Fe2+ [cytosol] + H+ [cytosol] + Phosphate [cytosol]
   Genes: WP_008406348.1

12. Iron (+2) transport in via permease (no H+) (FE2tpp)
   Fe2+ [periplasm] → Fe2+ [cytosol]
   Genes: WP_008405834.1

13. Fe-enterobactin transport via ABC system (periplasm) (FEENTERabcpp), EC 3.6.3.34
   ATP [cytosol] + H2O [cytosol] + Fe-enterobactin [periplasm] → ADP [cytosol] + Fe-enterobactin [cytosol] + H+ [cytosol] + Phosphate [cytosol]
   Genes: WP_008406023.1 and WP_008406026.1 and WP_008406027.1 and WP_039966909.1

14. Fe-enterobactin reduction (Fe(III)-unloading) (FEENTERR3)
   2 Fe-enterobactin + Reduced riboflavin → 2 Enterochelin + 2 Fe2+ + 2 H+ + Riboflavin  (cytosol)

15. Enterochelin transport (secretion periplasm) (FEENTERtex)
   Enterochelin [periplasm] + H+ [periplasm] → H+ [cytosol] + Enterochelin [extracellular space]

16. Ferroxidase (FEROpp), EC 1.16.3.1
   4 Fe2+ + 4 H+ + O2 → 4 Fe3+ + 2 H2O  (periplasm)
   Genes: WP_008407198.1

17. Magnesium (Mg+2) ABC transporter (ubtake, periplasm) (MG2uabcpp), EC 3.6.3.2
   ATP [cytosol] + H2O [cytosol] + Magnesium [periplasm] → ADP [cytosol] + H+ [cytosol] + Magnesium [cytosol] + Phosphate [cytosol]
   Genes: WP_008407484.1 or WP_008408857.1

18. Manganese transport in via permease (no H+) (MN2tpp)
   Mn2+ [periplasm] → Mn2+ [cytosol]
   Genes: WP_008405834.1

19. Ammonia reversible transport (periplasm) (NH4tpp)
   Ammonium [periplasm] ⇌ Ammonium [cytosol]
   Genes: none (spontaneous)

20. O2 transport via diffusion (periplasm) (O2tpp)
   O2 [periplasm] ⇌ O2 [cytosol]
   Genes: none (spontaneous)

21. Salmochelin S4 Fe III transport via ABC system periplasm (SALCHS4FEabcpp)
   ATP [cytosol] + H2O [cytosol] + Salmochelin-S4-Fe-III [periplasm] → ADP [cytosol] + H+ [cytosol] + Phosphate [cytosol] + Salmochelin-S4-Fe-III [cytosol]
   Genes: WP_008406023.1 and WP_008406026.1 and WP_008406027.1 and WP_039966909.1

22. Salmochelin S4 Fe III reduction Fe III unloading (SALCHS4FER3)
   Reduced riboflavin + 2 Salmochelin-S4-Fe-III → 2 Fe2+ + 2 H+ + Riboflavin + 2 Salmochelin-S4  (cytosol)

23. Salmochelin S4 transport secretion periplasm (SALCHS4tex)
   H+ [periplasm] + Salmochelin-S4 [periplasm] → H+ [cytosol] + Salmochelin-S4 [extracellular space]

24. Sulfate transport in via proton symport (periplasm to cytoplasm) (SO4t2pp)
   H+ [periplasm] + Sulfate [periplasm] → H+ [cytosol] + Sulfate [cytosol]

25. Thiosulfate transport via ABC system (periplasm) (TSULabcpp), EC 3.6.3.25
   ATP [cytosol] + H2O [cytosol] + Thiosulfate [periplasm] → ADP [cytosol] + H+ [cytosol] + Phosphate [cytosol] + Thiosulfate [cytosol]

26. Zinc transport in via permease (no H+) (ZN2tpp)
   Zinc [periplasm] → Zinc [cytosol]
   Genes: WP_008405834.1

Genes: WP_008405834.1, WP_008407198.1, WP_008403701.1, WP_008406348.1, WP_008406023.1, WP_008406026.1, WP_008406027.1, WP_039966909.1, WP_008407484.1, WP_008408857.1